Transport in Paludibacter propionicigenes WB4
Subsystem of AGORA2 Paludibacter propionicigenes WB4, a genome-scale metabolic model of Paludibacter propionicigenes WB4, version 2.01. It holds 12 reactions.
Reactions are grouped by the subsystem they have in other AGORA2 strains.

- R-6-Hydroxywarfarin Glucuronate [extracellular] <-> R-6-Hydroxywarfarin Glucuronate [periplasm]. R-6-Hydroxywarfarin Glucuronate diffusion extracellular to periplasm, no gene assigned.
- R-6-Hydroxywarfarin Glucuronate [periplasm] + H+ [periplasm] -> R-6-Hydroxywarfarin Glucuronate [cytoplasm] + H+ [cytoplasm]. Glucuronate transport in via proton symport R-6-Hydroxywarfarin Glucuronate, periplasmatic, no gene assigned.
- R-6-Hydroxywarfarin [cytoplasm] -> R-6-Hydroxywarfarin [periplasm]. beta-glucuronidase reaction product export R-6-Hydroxywarfarin, periplasmatic, no gene assigned.
- R-6-Hydroxywarfarin [extracellular] <-> R-6-Hydroxywarfarin [periplasm]. R-6-Hydroxywarfarin diffusion extracellular to periplasm, no gene assigned.
- R-7-Hydroxy Warfarin Glucuronate [extracellular] <-> R-7-Hydroxy Warfarin Glucuronate [periplasm]. R-7-Hydroxy Warfarin Glucuronate diffusion extracellular to periplasm, no gene assigned.
- R-7-Hydroxy Warfarin Glucuronate [periplasm] + H+ [periplasm] -> R-7-Hydroxy Warfarin Glucuronate [cytoplasm] + H+ [cytoplasm]. Glucuronate transport in via proton symport R-7-Hydroxy Warfarin Glucuronate, periplasmatic, no gene assigned.
- R-7-Hydroxywarfarin [cytoplasm] -> R-7-Hydroxywarfarin [periplasm]. beta-glucuronidase reaction product export R-7-Hydroxywarfarin, periplasmatic, no gene assigned.
- R-7-Hydroxywarfarin [extracellular] <-> R-7-Hydroxywarfarin [periplasm]. R-7-Hydroxywarfarin diffusion extracellular to periplasm, no gene assigned.
- R-8-Hydroxywarfarin Glucuronate [extracellular] <-> R-8-Hydroxywarfarin Glucuronate [periplasm]. R-8-Hydroxywarfarin Glucuronate diffusion extracellular to periplasm, no gene assigned.
- R-8-Hydroxywarfarin Glucuronate [periplasm] + H+ [periplasm] -> R-8-Hydroxywarfarin Glucuronate [cytoplasm] + H+ [cytoplasm]. Glucuronate transport in via proton symport R-8-Hydroxywarfarin Glucuronate, periplasmatic, no gene assigned.
- R-8-Hydroxywarfarin [cytoplasm] -> R-8-Hydroxywarfarin [periplasm]. beta-glucuronidase reaction product export R-8-Hydroxywarfarin, periplasmatic, no gene assigned.
- R-8-Hydroxywarfarin [extracellular] <-> R-8-Hydroxywarfarin [periplasm]. R-8-Hydroxywarfarin diffusion extracellular to periplasm, no gene assigned.